Organism: Paludifilum halophilum. Proteins placed by automatic annotation (unreviewed entries).

Member: N-acetylmuramic acid 6-phosphate etherase (EC 4.2.1.126). Genes: murQ (CHM34_07470, A0A235B6M5)
  N-acetyl-D-muramate 6-phosphate + H2O = N-acetyl-D-glucosamine 6-phosphate + (R)-lactate [RHEA:26410]

Pathway: N-acetylmuramate degradation (amino-sugar metabolism) in Paludifilum halophilum.
